A KEGG organism pathway
Organism: Enterococcus avium (Prokaryotes > Bacteria > Bacilli > Enterococcus)
Genes are placed on KEGG's reference pathway by orthology. The organism may not use every step.

[Reaction sequence 1]
1) L-Aspartate => 4-Phospho-L-aspartate. ATP + L-Aspartate <=> ADP + 4-Phospho-L-aspartate (R00480, EC 2.7.2.4). Catalysed by aspartate kinase: EH197_10335.
2) 4-Phospho-L-aspartate => L-Aspartate 4-semialdehyde. L-Aspartate 4-semialdehyde + Orthophosphate + NADP+ <=> 4-Phospho-L-aspartate + NADPH + H+ (R02291, EC 1.2.1.11). Catalysed by aspartate-semialdehyde dehydrogenase: EH197_09690.
3) L-Aspartate 4-semialdehyde => (2S,4S)-4-Hydroxy-2,3,4,5-tetrahydrodipicolinate. L-Aspartate 4-semialdehyde + Pyruvate <=> (2S,4S)-4-Hydroxy-2,3,4,5-tetrahydrodipicolinate + H2O (R10147, EC 4.3.3.7). Catalysed by 4-hydroxy-tetrahydrodipicolinate synthase: dapA (EH197_02325), dapA (EH197_06855), EH197_06935, dapA (EH197_22785).
4) (2S,4S)-4-Hydroxy-2,3,4,5-tetrahydrodipicolinate => 2,3,4,5-Tetrahydrodipicolinate. 2,3,4,5-Tetrahydrodipicolinate + NAD+ + H2O <=> (2S,4S)-4-Hydroxy-2,3,4,5-tetrahydrodipicolinate + NADH + H+ (R04198, EC 1.17.1.8). Catalysed by 4-hydroxy-tetrahydrodipicolinate reductase: EH197_06930, EH197_20745. Alternatively: 2,3,4,5-Tetrahydrodipicolinate + NADP+ + H2O <=> (2S,4S)-4-Hydroxy-2,3,4,5-tetrahydrodipicolinate + NADPH + H+ (R04199, EC 1.17.1.8). Catalysed by 4-hydroxy-tetrahydrodipicolinate reductase: EH197_06930, EH197_20745.
5) 2,3,4,5-Tetrahydrodipicolinate => L-2-Amino-6-oxoheptanedioate. L-2-Amino-6-oxoheptanedioate <=> 2,3,4,5-Tetrahydrodipicolinate + H2O (R04336). Non-enzymatic.
6) L-2-Amino-6-oxoheptanedioate <=> meso-2,6-Diaminoheptanedioate. meso-2,6-Diaminoheptanedioate + NADP+ + H2O <=> L-2-Amino-6-oxoheptanedioate + Ammonia + NADPH + H+ (R02755, EC 1.4.1.16). Catalysed by diaminopimelate dehydrogenase: EH197_09270.
7) meso-2,6-Diaminoheptanedioate => L-Lysine. meso-2,6-Diaminoheptanedioate <=> L-Lysine + CO2 (R00451, EC 4.1.1.20). Catalysed by diaminopimelate decarboxylase: lysA (EH197_06955).

[Reaction sequence 2 (genes listed for only part of it)]
1) L-Aspartate => 4-Phospho-L-aspartate. Reaction R00480 (EH197_10335), as in step 1 of reaction sequence 1.
2) 4-Phospho-L-aspartate => L-Aspartate 4-semialdehyde. Reaction R02291 (EH197_09690), as in step 2 of reaction sequence 1.
3) L-Aspartate 4-semialdehyde => (2S,4S)-4-Hydroxy-2,3,4,5-tetrahydrodipicolinate. Reaction R10147 (dapA, EH197_06935), as in step 3 of reaction sequence 1.
4) (2S,4S)-4-Hydroxy-2,3,4,5-tetrahydrodipicolinate => 2,3,4,5-Tetrahydrodipicolinate. Reaction R04198 (EH197_06930, EH197_20745), as in step 4 of reaction sequence 1. Alternatively: Reaction R04199 (EH197_06930, EH197_20745), as in step 4 of reaction sequence 1.
5) 2,3,4,5-Tetrahydrodipicolinate => N-Succinyl-2-L-amino-6-oxoheptanedioate. Succinyl-CoA + 2,3,4,5-Tetrahydrodipicolinate + H2O <=> CoA + N-Succinyl-2-L-amino-6-oxoheptanedioate (R04365, EC 2.3.1.117). Catalysed by 2,3,4,5-tetrahydropyridine-2,6-dicarboxylate N-succinyltransferase: dapD (EH197_06925).
6) N-Succinyl-2-L-amino-6-oxoheptanedioate <=> N-Succinyl-LL-2,6-diaminoheptanedioate. N-Succinyl-LL-2,6-diaminoheptanedioate + 2-Oxoglutarate <=> N-Succinyl-2-L-amino-6-oxoheptanedioate + L-Glutamate (R04475, EC 2.6.1.17). Catalysed by acetylornithine/N-succinyldiaminopimelate aminotransferase: EH197_15220.
7) N-Succinyl-LL-2,6-diaminoheptanedioate => LL-2,6-Diaminoheptanedioate. Reaction R02734. No gene is listed for this step.
8) LL-2,6-Diaminoheptanedioate <=> meso-2,6-Diaminoheptanedioate (R02735, EC 5.1.1.7). Catalysed by diaminopimelate epimerase: EH197_06960.
9) meso-2,6-Diaminoheptanedioate => L-Lysine. Reaction R00451 (lysA), as in step 7 of reaction sequence 1.

[Further reactions]
N-Acetyl-L-2-amino-6-oxopimelate => N6-Acetyl-LL-2,6-diaminoheptanedioate. N6-Acetyl-LL-2,6-diaminoheptanedioate + 2-Oxoglutarate <=> N-Acetyl-L-2-amino-6-oxopimelate + L-Glutamate (R04467, EC 2.6.1.-). Catalysed by aminotransferase: EH197_18200.
meso-2,6-Diaminoheptanedioate => UDP-N-acetylmuramoyl-L-alanyl-gamma-D-glutamyl-meso-2,6-diaminopimelate. ATP + UDP-N-acetylmuramoyl-L-alanyl-D-glutamate + meso-2,6-Diaminoheptanedioate <=> ADP + Orthophosphate + UDP-N-acetylmuramoyl-L-alanyl-gamma-D-glutamyl-meso-2,6-diaminopimelate (R02788, EC 6.3.2.13). Catalysed by UDP-N-acetylmuramoyl-L-alanyl-D-glutamate--2,6-diaminopimelate ligase: murE (EH197_22045).
UDP-N-acetylmuramoyl-L-alanyl-gamma-D-glutamyl-meso-2,6-diaminopimelate => UDP-N-acetylmuramoyl-L-alanyl-D-glutamyl-6-carboxy-L-lysyl-D-alanyl-D-alanine. ATP + UDP-N-acetylmuramoyl-L-alanyl-gamma-D-glutamyl-meso-2,6-diaminopimelate + D-Alanyl-D-alanine <=> ADP + Orthophosphate + UDP-N-acetylmuramoyl-L-alanyl-D-glutamyl-6-carboxy-L-lysyl-D-alanyl-D-alanine (R04617, EC 6.3.2.10). Catalysed by UDP-N-acetylmuramoyl-tripeptide--D-alanyl-D-alanine ligase: EH197_08120.
L-Homoserine <=> L-Aspartate 4-semialdehyde. L-Homoserine + NAD+ <=> L-Aspartate 4-semialdehyde + NADH + H+ (R01773, EC 1.1.1.3). Catalysed by homoserine dehydrogenase: EH197_10850.
L-Homoserine <=> L-Aspartate 4-semialdehyde. L-Homoserine + NADP+ <=> L-Aspartate 4-semialdehyde + NADPH + H+ (R01775, EC 1.1.1.3). Catalysed by homoserine dehydrogenase: EH197_10850.

Name of this pathway: Lysine biosynthesis - Enterococcus avium
KEGG pathway eav00300
Class: Metabolism > Amino acid metabolism

[Modules complete in this genome]
Lysine biosynthesis, DAP dehydrogenase pathway, aspartate => lysine (M00526)
